Energy Metabolism in Kiloniella laminariae DSM 19542
Subsystem of EMBL GEMs Kiloniella laminariae DSM 19542, a genome-scale metabolic model of Kiloniella laminariae DSM 19542. It holds 3 reactions and 2 genes.
The model file names no subsystems; reactions are grouped by the subsystem or pathway that their identifiers have in BiGG, VMH, KEGG or MetaCyc, so a group may be only a fragment of its pathway.

1. Quinon:iron(III) oxidoreductase (FERIRDe)
   2 Fe3+ [extracellular space] + Ubiquinol [cytosol] -> 2 Fe2+ [extracellular space] + 2 H+ [extracellular space] + Ubiquinone [cytosol]

2. NADH dehydrogenase (NADHDH)
   3 H+ [cytosol] + NADH [cytosol] + Ubiquinone [cytosol] -> NAD+ [cytosol] + 2 H+ [extracellular space] + Ubiquinol [cytosol]
   Genes: WP_020592233.1

3. Succinate dehydrogenase cytochrome b (SUCD3)
   FADH2 + Ubiquinone -> FAD + Ubiquinol  (cytosol)
   Genes: WP_020591891.1

Genes: WP_020592233.1, WP_020591891.1